L-homocysteine biosynthesis in Bacteroides stercorirosoris

Class: Amino-acid biosynthesis. Proteins placed by automatic annotation (unreviewed entries).

Sub-pathway: L-homocysteine from S-adenosyl-L-homocysteine
Step 1 of 1: adenosylhomocysteinase (EC 3.13.2.1). Genes: ahcY (SAMN05444350_10143, A0A1M6A4Q3)
  S-adenosyl-L-homocysteine + H2O = L-homocysteine + adenosine [RHEA:21708]
